D-glucarate degradation in Planobispora longispora

Class: Carbohydrate acid metabolism. Proteins placed by automatic annotation (unreviewed entries).

Sub-pathway: 2,5-dioxopentanoate from D-glucarate
Step 2 of 2: 5-dehydro-4-deoxyglucarate dehydratase (EC 4.2.1.41). Genes: Plo01_42080 (A0A8J3W5S5)
  5-dehydro-4-deoxy-D-glucarate + H(+) = 2,5-dioxopentanoate + CO2 + H2O [RHEA:24608]
